Organism: Hanseniaspora opuntiae. Proteins placed by automatic annotation (unreviewed entries).

Sub-pathway: chorismate from D-erythrose 4-phosphate and phosphoenolpyruvate
Step 6 of 7: 3-phosphoshikimate 1-carboxyvinyltransferase (EC 2.5.1.19); 3-dehydroquinate synthase (EC 4.2.3.4); 3-dehydroquinate dehydratase (EC 4.2.1.10); shikimate dehydrogenase (NADP(+)) (EC 1.1.1.25); shikimate kinase (EC 2.7.1.71). Genes: AWRI3578_g3716 (A0A1E5R3L9)
  3-phosphoshikimate + phosphoenolpyruvate = 5-O-(1-carboxyvinyl)-3-phosphoshikimate + phosphate [RHEA:21256]
  7-phospho-2-dehydro-3-deoxy-D-arabino-heptonate = 3-dehydroquinate + phosphate [RHEA:21968]
  3-dehydroquinate = 3-dehydroshikimate + H2O [RHEA:21096]
  shikimate + NADP(+) = 3-dehydroshikimate + NADPH + H(+) [RHEA:17737]
  shikimate + ATP = 3-phosphoshikimate + ADP + H(+) [RHEA:13121]
Step 7 of 7: chorismate synthase (EC 4.2.3.5). Genes: AWRI3578_g2037 (A0A1E5RKY9)
  5-O-(1-carboxyvinyl)-3-phosphoshikimate = chorismate + phosphate [RHEA:21020]

Pathway: chorismate biosynthesis (metabolic intermediate biosynthesis) in Hanseniaspora opuntiae.
